Photosynthesis > photophosphorylation > chlororespiration > NADH dehydrogenase-like (NDH) complex > assembly and maintenance > assembly factor (CRR41)
Oryza brachyantha, MapMan bin assignment (PLAZA 5.0)

Identifier: 1.1.8.1.6.8
Parent bin: Photosynthesis > photophosphorylation > chlororespiration > NADH dehydrogenase-like (NDH) complex > assembly and maintenance

Genes assigned to this bin (1):
- LOC102705022 (uncharacterized LOC102705022)
